Alanine and Aspartate Metabolism in Bacillus manliponensis JCM 15802
Subsystem of EMBL GEMs Bacillus manliponensis JCM 15802, a genome-scale metabolic model of Bacillus manliponensis JCM 15802. It holds 9 reactions and 13 genes.
The model file names no subsystems; reactions are grouped by the subsystem or pathway that their identifiers have in BiGG, VMH, KEGG or MetaCyc, so a group may be only a fragment of its pathway.

1. Alanine racemase (ALAR), EC 5.1.1.1
   L-Alanine <=> D-Alanine  (cytosol)
   Genes: WP_034638280.1 or WP_034641989.1

2. L-alanine transaminase (ALATA_L), EC 2.6.1.2
   2-Oxoglutarate + L-Alanine <=> L-Glutamate + Pyruvate  (cytosol)
   Genes: WP_034640597.1 or WP_034641455.1 or WP_034644048.1

3. Aspartate transaminase (ASPTA), EC 2.6.1.1
   2-Oxoglutarate + L-Aspartate <=> L-Glutamate + Oxaloacetate  (cytosol)
   Genes: WP_034636741.1 or WP_034638038.1 or WP_034640597.1 or WP_034641455.1

4. E L-alanine-alpha-keto acid aminotransferase (ASPTA6), EC 2.6.1.12
   L-Alanine + Oxaloacetate <=> L-Aspartate + Pyruvate  (cytosol)
   Genes: WP_034641455.1

5. Asparagine synthase (glutamine-hydrolysing) (ASNS1), EC 6.3.5.4
   L-Aspartate + ATP + L-Glutamine + H2O => AMP + L-Asparagine + L-Glutamate + H+ + Diphosphate  (cytosol)
   Genes: WP_034637473.1 or WP_034641242.1

6. L-asparaginase (ASNN), EC 3.5.1.38
   L-Asparagine + H2O => L-Aspartate + Ammonium  (cytosol)
   Genes: WP_084157881.1

7. Asparagine synthetase (ASNS2), EC 6.3.1.1
   L-Aspartate + ATP + Ammonium => AMP + L-Asparagine + H+ + Diphosphate  (cytosol)
   Genes: WP_034637048.1

8. L-aspartate oxidase (ASPO1), EC 1.4.3.2
   L-Aspartate + H2O + O2 => Hydrogen peroxide + Ammonium + Oxaloacetate  (cytosol)
   Genes: WP_034642454.1

9. L-aspartase (ASPT), EC 4.3.1.1
   L-Aspartate => Fumarate + Ammonium  (cytosol)
   Genes: WP_034641749.1